# Protein homeostasis > ubiquitin-proteasome system > 26S proteasome > 19S regulatory particle > non-ATPase components > regulatory component RPN9

Organism: Fragaria vesca
Source: MapMan bin assignment (PLAZA 5.0)

Genes assigned to this bin (1):
- FvH4_5g23350

Identifier: 19.2.5.2.2.8
Parent bin: Protein homeostasis > ubiquitin-proteasome system > 26S proteasome > 19S regulatory particle > non-ATPase components
